L-valine biosynthesis in Actinoplanes italicus

Class: Amino-acid biosynthesis. Proteins placed by automatic annotation (unreviewed entries).

Sub-pathway: L-valine from pyruvate
Step 1 of 4: acetolactate synthase (EC 2.2.1.6). Genes: CLV67_102641 (A0A2T0KMK4), CLV67_102640 (A0A2T0KML3)
  2 pyruvate + H(+) = (2S)-2-acetolactate + CO2 [RHEA:25249]
Step 2 of 4: ketol-acid reductoisomerase (NADP(+)) (EC 1.1.1.86); ketol-acid reductoisomerase [NAD(P)(+)] (EC 1.1.1.383). Genes: ilvC (CLV67_102642, A0A2T0KML1)
  (2R)-2,3-dihydroxy-3-methylbutanoate + NADP(+) = (2S)-2-acetolactate + NADPH + H(+) [RHEA:22068]
  (2R,3R)-2,3-dihydroxy-3-methylpentanoate + NADP(+) = (S)-2-ethyl-2-hydroxy-3-oxobutanoate + NADPH + H(+) [RHEA:13493]
Step 3 of 4: dihydroxy-acid dehydratase (EC 4.2.1.9). Genes: ilvD (CLV67_102638, A0A2T0KMJ7)
  (2R)-2,3-dihydroxy-3-methylbutanoate = 3-methyl-2-oxobutanoate + H2O [RHEA:24809]
  (2R,3R)-2,3-dihydroxy-3-methylpentanoate = (S)-3-methyl-2-oxopentanoate + H2O [RHEA:27694]
Step 4 of 4: branched-chain-amino-acid transaminase (EC 2.6.1.42). Genes: CLV67_102646 (A0A2T0KMK6)
  L-valine + 2-oxoglutarate = 3-methyl-2-oxobutanoate + L-glutamate [RHEA:24813]
  L-isoleucine + 2-oxoglutarate = (S)-3-methyl-2-oxopentanoate + L-glutamate [RHEA:24801]
  L-leucine + 2-oxoglutarate = 4-methyl-2-oxopentanoate + L-glutamate [RHEA:18321]
